Pool reactions in Physeter macrocephalus (part 2 of 2)
Subsystem of 9755 (GEMsforTrophicLevels), a genome-scale metabolic model of Physeter macrocephalus. It holds 49 reactions and 17 genes.

33. HMR_0558
   0.0005 1-acylglycerol-3P-10,13,16,19-doco + 0.0005 1-acylglycerol-3P-10,13,16-docosa + 0.0005 1-acylglycerol-3P-10-heptade + 0.0005 1-acylglycerol-3P-11,14,17-eico + 0.0005 1-acylglycerol-3P-11,14-eicosa + 0.0005 1-acylglycerol-3P-11-docose + 0.0005 1-acylglycerol-3P-11-eico + 0.0005 1-acylglycerol-3P-12,15,18,21-tetra + 0.0005 1-acylglycerol-3P-13,16,19-doco + 0.0005 1-acylglycerol-3P-13,16-docosa + 0.0005 1-acylglycerol-3P-13-docose + 0.0005 1-acylglycerol-3P-13-eicose + 0.0005 1-acylglycerol-3P-13-octade + 0.0005 1-acylglycerol-3P-15-tetra + 0.0931 1-acylglycerol-3P-4,7,10,13,16,19-doco + 0.0055 1-acylglycerol-3P-4,7,10,13,16-docosa + 0.0286 1-acylglycerol-3P-5,8,11,14,17-eico + 0.0005 1-acylglycerol-3P-5,8,11-eico + 0.0005 1-acylglycerol-3P-5-tetrade + 0.0005 1-acylglycerol-3P-6,9,12,15,18,21-tetra + 0.0005 1-acylglycerol-3P-6,9,12,15,18-tetraco + 0.0025 1-acylglycerol-3P-6,9,12,15-octa + 0.0005 1-acylglycerol-3P-6,9-octa + 0.0329 1-acylglycerol-3P-7,10,13,16,19-docosa + 0.0043 1-acylglycerol-3P-7,10,13,16-docosa + 0.0058 1-acylglycerol-3P-7-hexade + 0.0005 1-acylglycerol-3P-7-octade + 0.0005 1-acylglycerol-3P-7-tetrade + 0.0174 1-acylglycerol-3P-8,11,14,17-eico + 0.0005 1-acylglycerol-3P-8,11-eico + 0.0005 1-acylglycerol-3P-9,12,15,18,21-tetra + 0.0005 1-acylglycerol-3P-9,12,15,18-tetraco + 0.0005 1-acylglycerol-3P-9-eicose + 0.0005 1-acylglycerol-3P-9-heptade + 0.0005 1-acylglycerol-3P-9-octade + 0.0005 1-acylglycerol-3P-9-tetrade + 0.2005 1-acylglycerol-3P-arach + 0.0131 1-acylglycerol-3P-cis-vac + 0.0089 1-acylglycerol-3P-dihomo-gamma + 0.0005 1-acylglycerol-3P-docosa + 0.0005 1-acylglycerol-3P-eico + 0.0011 1-acylglycerol-3P-gamma-lin + 0.0005 1-acylglycerol-3P-heneico + 0.0005 1-acylglycerol-3P-heptade + 0.0005 1-acylglycerol-3P-hexacosa + 0.0005 1-acylglycerol-3P-hexecose + 0.0005 1-acylglycerol-3P-laur + 0.0177 1-acylglycerol-3P-lin + 0.0035 1-acylglycerol-3P-linolen + 0.0055 1-acylglycerol-3P-myrist + 0.0005 1-acylglycerol-3P-nanode + 0.0323 1-acylglycerol-3P-ol + 0.0337 1-acylglycerol-3P-palm + 0.0005 1-acylglycerol-3P-palmn + 0.0005 1-acylglycerol-3P-pentade + 0.4731 1-acylglycerol-3P-stea + 0.0005 1-acylglycerol-3P-tetraco + 0.0005 1-acylglycerol-3P-trico + 0.0005 1-acylglycerol-3P-tridec => 1-acylglycerol-3P-LD-PS pool (liver tissue)  (cytosol)
   Evidence: PMID 16137926

34. HMR_0559
   0.0005 1-acylglycerol-3P-10,13,16,19-doco + 0.0005 1-acylglycerol-3P-10,13,16-docosa + 0.0005 1-acylglycerol-3P-10-heptade + 0.0005 1-acylglycerol-3P-11,14,17-eico + 0.0005 1-acylglycerol-3P-11,14-eicosa + 0.0005 1-acylglycerol-3P-11-docose + 0.0005 1-acylglycerol-3P-11-eico + 0.0005 1-acylglycerol-3P-12,15,18,21-tetra + 0.0005 1-acylglycerol-3P-13,16,19-doco + 0.0005 1-acylglycerol-3P-13,16-docosa + 0.0005 1-acylglycerol-3P-13-docose + 0.0005 1-acylglycerol-3P-13-eicose + 0.0005 1-acylglycerol-3P-13-octade + 0.0005 1-acylglycerol-3P-15-tetra + 0.0269 1-acylglycerol-3P-4,7,10,13,16,19-doco + 0.0124 1-acylglycerol-3P-4,7,10,13,16-docosa + 0.0043 1-acylglycerol-3P-5,8,11,14,17-eico + 0.0005 1-acylglycerol-3P-5,8,11-eico + 0.0005 1-acylglycerol-3P-5-tetrade + 0.0005 1-acylglycerol-3P-6,9,12,15,18,21-tetra + 0.0005 1-acylglycerol-3P-6,9,12,15,18-tetraco + 0.0027 1-acylglycerol-3P-6,9,12,15-octa + 0.0005 1-acylglycerol-3P-6,9-octa + 0.0101 1-acylglycerol-3P-7,10,13,16,19-docosa + 0.0031 1-acylglycerol-3P-7,10,13,16-docosa + 0.0053 1-acylglycerol-3P-7-hexade + 0.0005 1-acylglycerol-3P-7-octade + 0.0005 1-acylglycerol-3P-7-tetrade + 0.0179 1-acylglycerol-3P-8,11,14,17-eico + 0.0005 1-acylglycerol-3P-8,11-eico + 0.0005 1-acylglycerol-3P-9,12,15,18,21-tetra + 0.0005 1-acylglycerol-3P-9,12,15,18-tetraco + 0.0005 1-acylglycerol-3P-9-eicose + 0.0005 1-acylglycerol-3P-9-heptade + 0.0005 1-acylglycerol-3P-9-octade + 0.0005 1-acylglycerol-3P-9-tetrade + 0.2118 1-acylglycerol-3P-arach + 0.0266 1-acylglycerol-3P-cis-vac + 0.0228 1-acylglycerol-3P-dihomo-gamma + 0.0005 1-acylglycerol-3P-docosa + 0.0005 1-acylglycerol-3P-eico + 0.0012 1-acylglycerol-3P-gamma-lin + 0.0005 1-acylglycerol-3P-heneico + 0.0005 1-acylglycerol-3P-heptade + 0.0005 1-acylglycerol-3P-hexacosa + 0.0005 1-acylglycerol-3P-hexecose + 0.0005 1-acylglycerol-3P-laur + 0.0678 1-acylglycerol-3P-lin + 0.0019 1-acylglycerol-3P-linolen + 0.0056 1-acylglycerol-3P-myrist + 0.0005 1-acylglycerol-3P-nanode + 0.136 1-acylglycerol-3P-ol + 0.0678 1-acylglycerol-3P-palm + 0.0005 1-acylglycerol-3P-palmn + 0.0005 1-acylglycerol-3P-pentade + 0.3553 1-acylglycerol-3P-stea + 0.0005 1-acylglycerol-3P-tetraco + 0.0005 1-acylglycerol-3P-trico + 0.0005 1-acylglycerol-3P-tridec => 1-acylglycerol-3P-LD-PI pool (liver tissue)  (cytosol)
   Evidence: PMID 16137927

35. HMR_0560
   0.002 1-acylglycerol-3P-10,13,16,19-doco + 0.002 1-acylglycerol-3P-10,13,16-docosa + 0.002 1-acylglycerol-3P-10-heptade + 0.002 1-acylglycerol-3P-11,14,17-eico + 0.002 1-acylglycerol-3P-11,14-eicosa + 0.002 1-acylglycerol-3P-11-docose + 0.002 1-acylglycerol-3P-11-eico + 0.002 1-acylglycerol-3P-12,15,18,21-tetra + 0.002 1-acylglycerol-3P-13,16,19-doco + 0.002 1-acylglycerol-3P-13,16-docosa + 0.002 1-acylglycerol-3P-13-docose + 0.002 1-acylglycerol-3P-13-eicose + 0.002 1-acylglycerol-3P-13-octade + 0.002 1-acylglycerol-3P-15-tetra + 0.003 1-acylglycerol-3P-4,7,10,13,16,19-doco + 0.002 1-acylglycerol-3P-4,7,10,13,16-docosa + 0.0068 1-acylglycerol-3P-5,8,11,14,17-eico + 0.002 1-acylglycerol-3P-5,8,11-eico + 0.002 1-acylglycerol-3P-5-tetrade + 0.002 1-acylglycerol-3P-6,9,12,15,18,21-tetra + 0.002 1-acylglycerol-3P-6,9,12,15,18-tetraco + 0.002 1-acylglycerol-3P-6,9,12,15-octa + 0.002 1-acylglycerol-3P-6,9-octa + 0.002 1-acylglycerol-3P-7,10,13,16,19-docosa + 0.002 1-acylglycerol-3P-7,10,13,16-docosa + 0.0358 1-acylglycerol-3P-7-hexade + 0.002 1-acylglycerol-3P-7-octade + 0.002 1-acylglycerol-3P-7-tetrade + 0.002 1-acylglycerol-3P-8,11,14,17-eico + 0.002 1-acylglycerol-3P-8,11-eico + 0.002 1-acylglycerol-3P-9,12,15,18,21-tetra + 0.002 1-acylglycerol-3P-9,12,15,18-tetraco + 0.002 1-acylglycerol-3P-9-eicose + 0.002 1-acylglycerol-3P-9-heptade + 0.002 1-acylglycerol-3P-9-octade + 0.002 1-acylglycerol-3P-9-tetrade + 0.0136 1-acylglycerol-3P-arach + 0.0453 1-acylglycerol-3P-cis-vac + 0.002 1-acylglycerol-3P-dihomo-gamma + 0.002 1-acylglycerol-3P-docosa + 0.002 1-acylglycerol-3P-eico + 0.002 1-acylglycerol-3P-gamma-lin + 0.002 1-acylglycerol-3P-heneico + 0.002 1-acylglycerol-3P-heptade + 0.002 1-acylglycerol-3P-hexacosa + 0.002 1-acylglycerol-3P-hexecose + 0.002 1-acylglycerol-3P-laur + 0.025 1-acylglycerol-3P-lin + 0.0075 1-acylglycerol-3P-linolen + 0.011 1-acylglycerol-3P-myrist + 0.002 1-acylglycerol-3P-nanode + 0.061 1-acylglycerol-3P-ol + 0.557 1-acylglycerol-3P-palm + 0.002 1-acylglycerol-3P-palmn + 0.002 1-acylglycerol-3P-pentade + 0.138 1-acylglycerol-3P-stea + 0.002 1-acylglycerol-3P-tetraco + 0.002 1-acylglycerol-3P-trico + 0.002 1-acylglycerol-3P-tridec => 1-acylglycerol-3P-LD-SM pool (liver tissue)  (cytosol)
   Evidence: PMID 16137928

36. HMR_0561
   0.0001 1-acylglycerol-3P-10,13,16,19-doco + 0.0001 1-acylglycerol-3P-10,13,16-docosa + 0.0001 1-acylglycerol-3P-10-heptade + 0.0001 1-acylglycerol-3P-11,14,17-eico + 0.0001 1-acylglycerol-3P-11,14-eicosa + 0.0001 1-acylglycerol-3P-11-docose + 0.0001 1-acylglycerol-3P-11-eico + 0.0001 1-acylglycerol-3P-12,15,18,21-tetra + 0.0001 1-acylglycerol-3P-13,16,19-doco + 0.0001 1-acylglycerol-3P-13,16-docosa + 0.0001 1-acylglycerol-3P-13-docose + 0.0001 1-acylglycerol-3P-13-eicose + 0.0001 1-acylglycerol-3P-13-octade + 0.0001 1-acylglycerol-3P-15-tetra + 0.0081 1-acylglycerol-3P-4,7,10,13,16,19-doco + 0.0016 1-acylglycerol-3P-4,7,10,13,16-docosa + 0.0003 1-acylglycerol-3P-5,8,11,14,17-eico + 0.0001 1-acylglycerol-3P-5,8,11-eico + 0.0001 1-acylglycerol-3P-5-tetrade + 0.0001 1-acylglycerol-3P-6,9,12,15,18,21-tetra + 0.0001 1-acylglycerol-3P-6,9,12,15,18-tetraco + 0.0025 1-acylglycerol-3P-6,9,12,15-octa + 0.0001 1-acylglycerol-3P-6,9-octa + 0.0018 1-acylglycerol-3P-7,10,13,16,19-docosa + 0.0032 1-acylglycerol-3P-7,10,13,16-docosa + 0.0229 1-acylglycerol-3P-7-hexade + 0.0001 1-acylglycerol-3P-7-octade + 0.0001 1-acylglycerol-3P-7-tetrade + 0.0001 1-acylglycerol-3P-8,11,14,17-eico + 0.0001 1-acylglycerol-3P-8,11-eico + 0.0001 1-acylglycerol-3P-9,12,15,18,21-tetra + 0.0001 1-acylglycerol-3P-9,12,15,18-tetraco + 0.0001 1-acylglycerol-3P-9-eicose + 0.0001 1-acylglycerol-3P-9-heptade + 0.0001 1-acylglycerol-3P-9-octade + 0.0001 1-acylglycerol-3P-9-tetrade + 0.0521 1-acylglycerol-3P-arach + 0.0217 1-acylglycerol-3P-cis-vac + 0.0023 1-acylglycerol-3P-dihomo-gamma + 0.0001 1-acylglycerol-3P-docosa + 0.0001 1-acylglycerol-3P-eico + 0.003 1-acylglycerol-3P-gamma-lin + 0.0001 1-acylglycerol-3P-heneico + 0.0001 1-acylglycerol-3P-heptade + 0.0001 1-acylglycerol-3P-hexacosa + 0.0001 1-acylglycerol-3P-hexecose + 0.0001 1-acylglycerol-3P-laur + 0.281 1-acylglycerol-3P-lin + 0.0119 1-acylglycerol-3P-linolen + 0.0024 1-acylglycerol-3P-myrist + 0.0001 1-acylglycerol-3P-nanode + 0.4226 1-acylglycerol-3P-ol + 0.12 1-acylglycerol-3P-palm + 0.0001 1-acylglycerol-3P-palmn + 0.0001 1-acylglycerol-3P-pentade + 0.0384 1-acylglycerol-3P-stea + 0.0001 1-acylglycerol-3P-tetraco + 0.0001 1-acylglycerol-3P-trico + 0.0001 1-acylglycerol-3P-tridec => 1-acylglycerol-3P-bile-PC pool  (cytosol)
   Evidence: PMID 3111757

37. acyl-CoA pool formation and breakdown
   acyl-CoA pool <=> 0.0004 (10Z)-heptadecenoyl-CoA + 0.0004 (11Z)-docosenoyl-CoA + 0.0004 (11Z)-eicosenoyl-CoA + 0.0004 (11Z,14Z)-eicosadienoyl-CoA + 0.0004 (11Z,14Z,17Z)-eicosatrienoyl-CoA + 0.0004 (13Z)-docosenoyl-CoA + 0.0004 (13Z)-eicosenoyl-CoA + 0.0004 (13Z)-octadecenoyl-CoA + 0.0004 (13Z,16Z)-docosadienoyl-CoA + 0.0004 (15Z)-tetracosenoyl-CoA + 0.0038 (4Z,7Z,10Z,13Z,16Z)-docosapentaenoyl-CoA + 0.0278 (4Z,7Z,10Z,13Z,16Z,19Z)-docosahexaenoyl-CoA + 0.0004 (5Z,8Z,11Z)-eicosatrienoyl-CoA + 0.0116 (5Z,8Z,11Z,14Z,17Z)-eicosapentaenoyl-CoA + 0.0004 (6Z,9Z)-octadecadienoyl-CoA + 0.0025 (6Z,9Z,12Z,15Z)-octadecatetraenoyl-CoA + 0.0004 (6Z,9Z,12Z,15Z,18Z)-tetracosapentaenoyl-CoA + 0.0004 (6Z,9Z,12Z,15Z,18Z,21Z)-tetracosahexaenoyl-CoA + 0.0004 (7Z)-octadecenoyl-CoA + 0.0004 (7Z)-tetradecenoyl-CoA + 0.0014 (7Z,10Z,13Z,16Z)-docosatetraenoyl-CoA + 0.0059 (7Z,10Z,13Z,16Z,19Z)-docosapentaenoyl-CoA + 0.0004 (8Z,11Z)-eicosadienoyl-CoA + 0.0115 (8Z,11Z,14Z,17Z)-eicosatetraenoyl-CoA + 0.0004 (9E)-octadecenoyl-CoA + 0.0004 (9E)-tetradecenoyl-CoA + 0.0004 (9Z,12Z,15Z,18Z)-tetracosatetraenoyl-CoA + 0.0004 (9Z,12Z,15Z,18Z,21Z)-tetracosapentaenoyl-CoA + 0.0004 10,13,16,19-docosatetraenoyl-CoA + 0.0004 10,13,16-docosatrienoyl-CoA + 0.0004 12,15,18,21-tetracosatetraenoyl-CoA + 0.0004 13,16,19-docosatrienoyl-CoA + 0.0004 5-tetradecenoyl-CoA + 0.0004 7-hexadecenoyl-CoA + 0.0004 9-eicosenoyl-CoA + 0.0004 9-heptadecenoyl-CoA + 0.1083 arachidonyl-CoA + 0.025 cis-vaccenoyl-CoA + 0.0215 dihomo-gamma-linolenoyl-CoA + 0.0004 docosanoyl-CoA + 0.0004 eicosanoyl-CoA + 0.0029 gamma-linolenoyl-CoA + 0.0004 heneicosanoyl-CoA + 0.0004 heptadecanoyl-CoA + 0.0004 hexacosanoyl-CoA + 0.0004 hexacosenoyl-CoA + 0.0004 lauroyl-CoA + 0.0084 linolenoyl-CoA + 0.1915 linoleoyl-CoA + 0.0133 myristoyl-CoA + 0.0004 nonadecanoyl-CoA + 0.1545 oleoyl-CoA + 0.0219 palmitoleoyl-CoA + 0.222 palmitoyl-CoA + 0.0004 pentadecanoyl-CoA + 0.1498 stearoyl-CoA + 0.0004 tetracosanoyl-CoA + 0.0004 tricosanoyl-CoA + 0.0004 tridecanoyl-CoA  (cytosol)

38. HMR_0545
   0.0001 (10Z)-heptadecenoyl-CoA + 0.0001 (11Z)-docosenoyl-CoA + 0.0001 (11Z)-eicosenoyl-CoA + 0.0001 (11Z,14Z)-eicosadienoyl-CoA + 0.0001 (11Z,14Z,17Z)-eicosatrienoyl-CoA + 0.0001 (13Z)-docosenoyl-CoA + 0.0001 (13Z)-eicosenoyl-CoA + 0.0001 (13Z)-octadecenoyl-CoA + 0.0001 (13Z,16Z)-docosadienoyl-CoA + 0.0001 (15Z)-tetracosenoyl-CoA + 0.0008 (4Z,7Z,10Z,13Z,16Z)-docosapentaenoyl-CoA + 0.0268 (4Z,7Z,10Z,13Z,16Z,19Z)-docosahexaenoyl-CoA + 0.0001 (5Z,8Z,11Z)-eicosatrienoyl-CoA + 0.0068 (5Z,8Z,11Z,14Z,17Z)-eicosapentaenoyl-CoA + 0.0001 (6Z,9Z)-octadecadienoyl-CoA + 0.0024 (6Z,9Z,12Z,15Z)-octadecatetraenoyl-CoA + 0.0001 (6Z,9Z,12Z,15Z,18Z)-tetracosapentaenoyl-CoA + 0.0001 (6Z,9Z,12Z,15Z,18Z,21Z)-tetracosahexaenoyl-CoA + 0.0001 (7Z)-octadecenoyl-CoA + 0.0001 (7Z)-tetradecenoyl-CoA + 0.0008 (7Z,10Z,13Z,16Z)-docosatetraenoyl-CoA + 0.0053 (7Z,10Z,13Z,16Z,19Z)-docosapentaenoyl-CoA + 0.0001 (8Z,11Z)-eicosadienoyl-CoA + 0.0001 (8Z,11Z,14Z,17Z)-eicosatetraenoyl-CoA + 0.0001 (9E)-octadecenoyl-CoA + 0.0001 (9E)-tetradecenoyl-CoA + 0.0001 (9Z,12Z,15Z,18Z)-tetracosatetraenoyl-CoA + 0.0001 (9Z,12Z,15Z,18Z,21Z)-tetracosapentaenoyl-CoA + 0.0001 10,13,16,19-docosatetraenoyl-CoA + 0.0001 10,13,16-docosatrienoyl-CoA + 0.0001 12,15,18,21-tetracosatetraenoyl-CoA + 0.0001 13,16,19-docosatrienoyl-CoA + 0.0001 5-tetradecenoyl-CoA + 0.0288 7-hexadecenoyl-CoA + 0.0001 9-eicosenoyl-CoA + 0.0001 9-heptadecenoyl-CoA + 0.0544 arachidonyl-CoA + 0.0241 cis-vaccenoyl-CoA + 0.0091 dihomo-gamma-linolenoyl-CoA + 0.0001 docosanoyl-CoA + 0.0001 eicosanoyl-CoA + 0.0048 gamma-linolenoyl-CoA + 0.0001 heneicosanoyl-CoA + 0.0001 heptadecanoyl-CoA + 0.0001 hexacosanoyl-CoA + 0.0001 hexacosenoyl-CoA + 0.0001 lauroyl-CoA + 0.0031 linolenoyl-CoA + 0.16 linoleoyl-CoA + 0.0174 myristoyl-CoA + 0.0001 nonadecanoyl-CoA + 0.2632 oleoyl-CoA + 0.0001 palmitoleoyl-CoA + 0.27 palmitoyl-CoA + 0.0001 pentadecanoyl-CoA + 0.118 stearoyl-CoA + 0.0001 tetracosanoyl-CoA + 0.0001 tricosanoyl-CoA + 0.0001 tridecanoyl-CoA => acyl-CoA-CL pool (liver tissue)  (cytosol)
   Evidence: PMID 1550861

39. HMR_0546
   0.0001 (10Z)-heptadecenoyl-CoA + 0.0001 (11Z)-docosenoyl-CoA + 0.0001 (11Z)-eicosenoyl-CoA + 0.0001 (11Z,14Z)-eicosadienoyl-CoA + 0.0001 (11Z,14Z,17Z)-eicosatrienoyl-CoA + 0.0001 (13Z)-docosenoyl-CoA + 0.0001 (13Z)-eicosenoyl-CoA + 0.0001 (13Z)-octadecenoyl-CoA + 0.0001 (13Z,16Z)-docosadienoyl-CoA + 0.0001 (15Z)-tetracosenoyl-CoA + 0.0016 (4Z,7Z,10Z,13Z,16Z)-docosapentaenoyl-CoA + 0.0081 (4Z,7Z,10Z,13Z,16Z,19Z)-docosahexaenoyl-CoA + 0.0001 (5Z,8Z,11Z)-eicosatrienoyl-CoA + 0.0003 (5Z,8Z,11Z,14Z,17Z)-eicosapentaenoyl-CoA + 0.0001 (6Z,9Z)-octadecadienoyl-CoA + 0.0025 (6Z,9Z,12Z,15Z)-octadecatetraenoyl-CoA + 0.0001 (6Z,9Z,12Z,15Z,18Z)-tetracosapentaenoyl-CoA + 0.0001 (6Z,9Z,12Z,15Z,18Z,21Z)-tetracosahexaenoyl-CoA + 0.0001 (7Z)-octadecenoyl-CoA + 0.0001 (7Z)-tetradecenoyl-CoA + 0.0032 (7Z,10Z,13Z,16Z)-docosatetraenoyl-CoA + 0.0018 (7Z,10Z,13Z,16Z,19Z)-docosapentaenoyl-CoA + 0.0001 (8Z,11Z)-eicosadienoyl-CoA + 0.0001 (8Z,11Z,14Z,17Z)-eicosatetraenoyl-CoA + 0.0001 (9E)-octadecenoyl-CoA + 0.0001 (9E)-tetradecenoyl-CoA + 0.0001 (9Z,12Z,15Z,18Z)-tetracosatetraenoyl-CoA + 0.0001 (9Z,12Z,15Z,18Z,21Z)-tetracosapentaenoyl-CoA + 0.0001 10,13,16,19-docosatetraenoyl-CoA + 0.0001 10,13,16-docosatrienoyl-CoA + 0.0001 12,15,18,21-tetracosatetraenoyl-CoA + 0.0001 13,16,19-docosatrienoyl-CoA + 0.0001 5-tetradecenoyl-CoA + 0.0229 7-hexadecenoyl-CoA + 0.0001 9-eicosenoyl-CoA + 0.0001 9-heptadecenoyl-CoA + 0.0521 arachidonyl-CoA + 0.0217 cis-vaccenoyl-CoA + 0.0023 dihomo-gamma-linolenoyl-CoA + 0.0001 docosanoyl-CoA + 0.0001 eicosanoyl-CoA + 0.003 gamma-linolenoyl-CoA + 0.0001 heneicosanoyl-CoA + 0.0001 heptadecanoyl-CoA + 0.0001 hexacosanoyl-CoA + 0.0001 hexacosenoyl-CoA + 0.0001 lauroyl-CoA + 0.0119 linolenoyl-CoA + 0.281 linoleoyl-CoA + 0.0024 myristoyl-CoA + 0.0001 nonadecanoyl-CoA + 0.4226 oleoyl-CoA + 0.0001 palmitoleoyl-CoA + 0.12 palmitoyl-CoA + 0.0001 pentadecanoyl-CoA + 0.0384 stearoyl-CoA + 0.0001 tetracosanoyl-CoA + 0.0001 tricosanoyl-CoA + 0.0001 tridecanoyl-CoA => acyl-CoA-LD-TG2 pool (liver tissue)  (cytosol)
   Evidence: PMID 16137923

40. HMR_0547
   0.0001 (10Z)-heptadecenoyl-CoA + 0.0001 (11Z)-docosenoyl-CoA + 0.0001 (11Z)-eicosenoyl-CoA + 0.0001 (11Z,14Z)-eicosadienoyl-CoA + 0.0001 (11Z,14Z,17Z)-eicosatrienoyl-CoA + 0.0001 (13Z)-docosenoyl-CoA + 0.0001 (13Z)-eicosenoyl-CoA + 0.0001 (13Z)-octadecenoyl-CoA + 0.0001 (13Z,16Z)-docosadienoyl-CoA + 0.0001 (15Z)-tetracosenoyl-CoA + 0.0011 (4Z,7Z,10Z,13Z,16Z)-docosapentaenoyl-CoA + 0.0221 (4Z,7Z,10Z,13Z,16Z,19Z)-docosahexaenoyl-CoA + 0.0001 (5Z,8Z,11Z)-eicosatrienoyl-CoA + 0.0035 (5Z,8Z,11Z,14Z,17Z)-eicosapentaenoyl-CoA + 0.0001 (6Z,9Z)-octadecadienoyl-CoA + 0.0026 (6Z,9Z,12Z,15Z)-octadecatetraenoyl-CoA + 0.0001 (6Z,9Z,12Z,15Z,18Z)-tetracosapentaenoyl-CoA + 0.0001 (6Z,9Z,12Z,15Z,18Z,21Z)-tetracosahexaenoyl-CoA + 0.0001 (7Z)-octadecenoyl-CoA + 0.0001 (7Z)-tetradecenoyl-CoA + 0.0022 (7Z,10Z,13Z,16Z)-docosatetraenoyl-CoA + 0.0038 (7Z,10Z,13Z,16Z,19Z)-docosapentaenoyl-CoA + 0.0001 (8Z,11Z)-eicosadienoyl-CoA + 0.0001 (8Z,11Z,14Z,17Z)-eicosatetraenoyl-CoA + 0.0001 (9E)-octadecenoyl-CoA + 0.0001 (9E)-tetradecenoyl-CoA + 0.0001 (9Z,12Z,15Z,18Z)-tetracosatetraenoyl-CoA + 0.0001 (9Z,12Z,15Z,18Z,21Z)-tetracosapentaenoyl-CoA + 0.0001 10,13,16,19-docosatetraenoyl-CoA + 0.0001 10,13,16-docosatrienoyl-CoA + 0.0001 12,15,18,21-tetracosatetraenoyl-CoA + 0.0001 13,16,19-docosatrienoyl-CoA + 0.0001 5-tetradecenoyl-CoA + 0.014 7-hexadecenoyl-CoA + 0.0001 9-eicosenoyl-CoA + 0.0001 9-heptadecenoyl-CoA + 0.0264 arachidonyl-CoA + 0.0194 cis-vaccenoyl-CoA + 0.0141 dihomo-gamma-linolenoyl-CoA + 0.0001 docosanoyl-CoA + 0.0001 eicosanoyl-CoA + 0.0081 gamma-linolenoyl-CoA + 0.0001 heneicosanoyl-CoA + 0.0001 heptadecanoyl-CoA + 0.0001 hexacosanoyl-CoA + 0.0001 hexacosenoyl-CoA + 0.0001 lauroyl-CoA + 0.0023 linolenoyl-CoA + 0.278 linoleoyl-CoA + 0.003 myristoyl-CoA + 0.0001 nonadecanoyl-CoA + 0.4519 oleoyl-CoA + 0.0001 palmitoleoyl-CoA + 0.0849 palmitoyl-CoA + 0.0001 pentadecanoyl-CoA + 0.0584 stearoyl-CoA + 0.0001 tetracosanoyl-CoA + 0.0001 tricosanoyl-CoA + 0.0001 tridecanoyl-CoA => acyl-CoA-LD-TG3 pool (liver tissue)  (cytosol)
   Evidence: PMID 16137924

41. HMR_0548
   0.0005 (10Z)-heptadecenoyl-CoA + 0.0005 (11Z)-docosenoyl-CoA + 0.0005 (11Z)-eicosenoyl-CoA + 0.0005 (11Z,14Z)-eicosadienoyl-CoA + 0.0005 (11Z,14Z,17Z)-eicosatrienoyl-CoA + 0.0005 (13Z)-docosenoyl-CoA + 0.0005 (13Z)-eicosenoyl-CoA + 0.0005 (13Z)-octadecenoyl-CoA + 0.0005 (13Z,16Z)-docosadienoyl-CoA + 0.0005 (15Z)-tetracosenoyl-CoA + 0.0039 (4Z,7Z,10Z,13Z,16Z)-docosapentaenoyl-CoA + 0.0252 (4Z,7Z,10Z,13Z,16Z,19Z)-docosahexaenoyl-CoA + 0.0005 (5Z,8Z,11Z)-eicosatrienoyl-CoA + 0.0109 (5Z,8Z,11Z,14Z,17Z)-eicosapentaenoyl-CoA + 0.0005 (6Z,9Z)-octadecadienoyl-CoA + 0.0026 (6Z,9Z,12Z,15Z)-octadecatetraenoyl-CoA + 0.0005 (6Z,9Z,12Z,15Z,18Z)-tetracosapentaenoyl-CoA + 0.0005 (6Z,9Z,12Z,15Z,18Z,21Z)-tetracosahexaenoyl-CoA + 0.0005 (7Z)-octadecenoyl-CoA + 0.0005 (7Z)-tetradecenoyl-CoA + 0.0011 (7Z,10Z,13Z,16Z)-docosatetraenoyl-CoA + 0.0056 (7Z,10Z,13Z,16Z,19Z)-docosapentaenoyl-CoA + 0.0005 (8Z,11Z)-eicosadienoyl-CoA + 0.0178 (8Z,11Z,14Z,17Z)-eicosatetraenoyl-CoA + 0.0005 (9E)-octadecenoyl-CoA + 0.0005 (9E)-tetradecenoyl-CoA + 0.0005 (9Z,12Z,15Z,18Z)-tetracosatetraenoyl-CoA + 0.0005 (9Z,12Z,15Z,18Z,21Z)-tetracosapentaenoyl-CoA + 0.0005 10,13,16,19-docosatetraenoyl-CoA + 0.0005 10,13,16-docosatrienoyl-CoA + 0.0005 12,15,18,21-tetracosatetraenoyl-CoA + 0.0005 13,16,19-docosatrienoyl-CoA + 0.0005 5-tetradecenoyl-CoA + 0.0105 7-hexadecenoyl-CoA + 0.0005 9-eicosenoyl-CoA + 0.0005 9-heptadecenoyl-CoA + 0.0709 arachidonyl-CoA + 0.0271 cis-vaccenoyl-CoA + 0.0228 dihomo-gamma-linolenoyl-CoA + 0.0005 docosanoyl-CoA + 0.0005 eicosanoyl-CoA + 0.0036 gamma-linolenoyl-CoA + 0.0005 heneicosanoyl-CoA + 0.0005 heptadecanoyl-CoA + 0.0005 hexacosanoyl-CoA + 0.0005 hexacosenoyl-CoA + 0.0005 lauroyl-CoA + 0.0047 linolenoyl-CoA + 0.2479 linoleoyl-CoA + 0.0054 myristoyl-CoA + 0.0005 nonadecanoyl-CoA + 0.1143 oleoyl-CoA + 0.0005 palmitoleoyl-CoA + 0.2781 palmitoyl-CoA + 0.0005 pentadecanoyl-CoA + 0.1271 stearoyl-CoA + 0.0005 tetracosanoyl-CoA + 0.0005 tricosanoyl-CoA + 0.0005 tridecanoyl-CoA => acyl-CoA-LD-PC pool (liver tissue)  (cytosol)
   Evidence: PMID 16137925

42. HMR_0549
   0.0005 (10Z)-heptadecenoyl-CoA + 0.0005 (11Z)-docosenoyl-CoA + 0.0005 (11Z)-eicosenoyl-CoA + 0.0005 (11Z,14Z)-eicosadienoyl-CoA + 0.0005 (11Z,14Z,17Z)-eicosatrienoyl-CoA + 0.0005 (13Z)-docosenoyl-CoA + 0.0005 (13Z)-eicosenoyl-CoA + 0.0005 (13Z)-octadecenoyl-CoA + 0.0005 (13Z,16Z)-docosadienoyl-CoA + 0.0005 (15Z)-tetracosenoyl-CoA + 0.0052 (4Z,7Z,10Z,13Z,16Z)-docosapentaenoyl-CoA + 0.0459 (4Z,7Z,10Z,13Z,16Z,19Z)-docosahexaenoyl-CoA + 0.0005 (5Z,8Z,11Z)-eicosatrienoyl-CoA + 0.0221 (5Z,8Z,11Z,14Z,17Z)-eicosapentaenoyl-CoA + 0.0005 (6Z,9Z)-octadecadienoyl-CoA + 0.0025 (6Z,9Z,12Z,15Z)-octadecatetraenoyl-CoA + 0.0005 (6Z,9Z,12Z,15Z,18Z)-tetracosapentaenoyl-CoA + 0.0005 (6Z,9Z,12Z,15Z,18Z,21Z)-tetracosahexaenoyl-CoA + 0.0005 (7Z)-octadecenoyl-CoA + 0.0005 (7Z)-tetradecenoyl-CoA + 0.0007 (7Z,10Z,13Z,16Z)-docosatetraenoyl-CoA + 0.0067 (7Z,10Z,13Z,16Z,19Z)-docosapentaenoyl-CoA + 0.0005 (8Z,11Z)-eicosadienoyl-CoA + 0.0163 (8Z,11Z,14Z,17Z)-eicosatetraenoyl-CoA + 0.0005 (9E)-octadecenoyl-CoA + 0.0005 (9E)-tetradecenoyl-CoA + 0.0005 (9Z,12Z,15Z,18Z)-tetracosatetraenoyl-CoA + 0.0005 (9Z,12Z,15Z,18Z,21Z)-tetracosapentaenoyl-CoA + 0.0005 10,13,16,19-docosatetraenoyl-CoA + 0.0005 10,13,16-docosatrienoyl-CoA + 0.0005 12,15,18,21-tetracosatetraenoyl-CoA + 0.0005 13,16,19-docosatrienoyl-CoA + 0.0005 5-tetradecenoyl-CoA + 0.0327 7-hexadecenoyl-CoA + 0.0005 9-eicosenoyl-CoA + 0.0005 9-heptadecenoyl-CoA + 0.2125 arachidonyl-CoA + 0.0285 cis-vaccenoyl-CoA + 0.0411 dihomo-gamma-linolenoyl-CoA + 0.0005 docosanoyl-CoA + 0.0005 eicosanoyl-CoA + 0.0011 gamma-linolenoyl-CoA + 0.0005 heneicosanoyl-CoA + 0.0005 heptadecanoyl-CoA + 0.0005 hexacosanoyl-CoA + 0.0005 hexacosenoyl-CoA + 0.0005 lauroyl-CoA + 0.0166 linolenoyl-CoA + 0.1312 linoleoyl-CoA + 0.0319 myristoyl-CoA + 0.0005 nonadecanoyl-CoA + 0.0619 oleoyl-CoA + 0.0005 palmitoleoyl-CoA + 0.1243 palmitoyl-CoA + 0.0005 pentadecanoyl-CoA + 0.1983 stearoyl-CoA + 0.0005 tetracosanoyl-CoA + 0.0005 tricosanoyl-CoA + 0.0005 tridecanoyl-CoA => acyl-CoA-LD-PE pool (liver tissue)  (cytosol)
   Evidence: PMID 16137926

43. HMR_0550
   0.0005 (10Z)-heptadecenoyl-CoA + 0.0005 (11Z)-docosenoyl-CoA + 0.0005 (11Z)-eicosenoyl-CoA + 0.0005 (11Z,14Z)-eicosadienoyl-CoA + 0.0005 (11Z,14Z,17Z)-eicosatrienoyl-CoA + 0.0005 (13Z)-docosenoyl-CoA + 0.0005 (13Z)-eicosenoyl-CoA + 0.0005 (13Z)-octadecenoyl-CoA + 0.0005 (13Z,16Z)-docosadienoyl-CoA + 0.0005 (15Z)-tetracosenoyl-CoA + 0.0055 (4Z,7Z,10Z,13Z,16Z)-docosapentaenoyl-CoA + 0.0931 (4Z,7Z,10Z,13Z,16Z,19Z)-docosahexaenoyl-CoA + 0.0005 (5Z,8Z,11Z)-eicosatrienoyl-CoA + 0.0286 (5Z,8Z,11Z,14Z,17Z)-eicosapentaenoyl-CoA + 0.0005 (6Z,9Z)-octadecadienoyl-CoA + 0.0025 (6Z,9Z,12Z,15Z)-octadecatetraenoyl-CoA + 0.0005 (6Z,9Z,12Z,15Z,18Z)-tetracosapentaenoyl-CoA + 0.0005 (6Z,9Z,12Z,15Z,18Z,21Z)-tetracosahexaenoyl-CoA + 0.0005 (7Z)-octadecenoyl-CoA + 0.0005 (7Z)-tetradecenoyl-CoA + 0.0043 (7Z,10Z,13Z,16Z)-docosatetraenoyl-CoA + 0.0329 (7Z,10Z,13Z,16Z,19Z)-docosapentaenoyl-CoA + 0.0005 (8Z,11Z)-eicosadienoyl-CoA + 0.0174 (8Z,11Z,14Z,17Z)-eicosatetraenoyl-CoA + 0.0005 (9E)-octadecenoyl-CoA + 0.0005 (9E)-tetradecenoyl-CoA + 0.0005 (9Z,12Z,15Z,18Z)-tetracosatetraenoyl-CoA + 0.0005 (9Z,12Z,15Z,18Z,21Z)-tetracosapentaenoyl-CoA + 0.0005 10,13,16,19-docosatetraenoyl-CoA + 0.0005 10,13,16-docosatrienoyl-CoA + 0.0005 12,15,18,21-tetracosatetraenoyl-CoA + 0.0005 13,16,19-docosatrienoyl-CoA + 0.0005 5-tetradecenoyl-CoA + 0.0058 7-hexadecenoyl-CoA + 0.0005 9-eicosenoyl-CoA + 0.0005 9-heptadecenoyl-CoA + 0.2005 arachidonyl-CoA + 0.0131 cis-vaccenoyl-CoA + 0.0089 dihomo-gamma-linolenoyl-CoA + 0.0005 docosanoyl-CoA + 0.0005 eicosanoyl-CoA + 0.0011 gamma-linolenoyl-CoA + 0.0005 heneicosanoyl-CoA + 0.0005 heptadecanoyl-CoA + 0.0005 hexacosanoyl-CoA + 0.0005 hexacosenoyl-CoA + 0.0005 lauroyl-CoA + 0.0035 linolenoyl-CoA + 0.0177 linoleoyl-CoA + 0.0055 myristoyl-CoA + 0.0005 nonadecanoyl-CoA + 0.0323 oleoyl-CoA + 0.0005 palmitoleoyl-CoA + 0.0337 palmitoyl-CoA + 0.0005 pentadecanoyl-CoA + 0.4731 stearoyl-CoA + 0.0005 tetracosanoyl-CoA + 0.0005 tricosanoyl-CoA + 0.0005 tridecanoyl-CoA => acyl-CoA-LD-PS pool (liver tissue)  (cytosol)
   Evidence: PMID 16137927

44. HMR_0551
   0.0005 (10Z)-heptadecenoyl-CoA + 0.0005 (11Z)-docosenoyl-CoA + 0.0005 (11Z)-eicosenoyl-CoA + 0.0005 (11Z,14Z)-eicosadienoyl-CoA + 0.0005 (11Z,14Z,17Z)-eicosatrienoyl-CoA + 0.0005 (13Z)-docosenoyl-CoA + 0.0005 (13Z)-eicosenoyl-CoA + 0.0005 (13Z)-octadecenoyl-CoA + 0.0005 (13Z,16Z)-docosadienoyl-CoA + 0.0005 (15Z)-tetracosenoyl-CoA + 0.0124 (4Z,7Z,10Z,13Z,16Z)-docosapentaenoyl-CoA + 0.0269 (4Z,7Z,10Z,13Z,16Z,19Z)-docosahexaenoyl-CoA + 0.0005 (5Z,8Z,11Z)-eicosatrienoyl-CoA + 0.0043 (5Z,8Z,11Z,14Z,17Z)-eicosapentaenoyl-CoA + 0.0005 (6Z,9Z)-octadecadienoyl-CoA + 0.0027 (6Z,9Z,12Z,15Z)-octadecatetraenoyl-CoA + 0.0005 (6Z,9Z,12Z,15Z,18Z)-tetracosapentaenoyl-CoA + 0.0005 (6Z,9Z,12Z,15Z,18Z,21Z)-tetracosahexaenoyl-CoA + 0.0005 (7Z)-octadecenoyl-CoA + 0.0005 (7Z)-tetradecenoyl-CoA + 0.0031 (7Z,10Z,13Z,16Z)-docosatetraenoyl-CoA + 0.0101 (7Z,10Z,13Z,16Z,19Z)-docosapentaenoyl-CoA + 0.0005 (8Z,11Z)-eicosadienoyl-CoA + 0.0179 (8Z,11Z,14Z,17Z)-eicosatetraenoyl-CoA + 0.0005 (9E)-octadecenoyl-CoA + 0.0005 (9E)-tetradecenoyl-CoA + 0.0005 (9Z,12Z,15Z,18Z)-tetracosatetraenoyl-CoA + 0.0005 (9Z,12Z,15Z,18Z,21Z)-tetracosapentaenoyl-CoA + 0.0005 10,13,16,19-docosatetraenoyl-CoA + 0.0005 10,13,16-docosatrienoyl-CoA + 0.0005 12,15,18,21-tetracosatetraenoyl-CoA + 0.0005 13,16,19-docosatrienoyl-CoA + 0.0005 5-tetradecenoyl-CoA + 0.0053 7-hexadecenoyl-CoA + 0.0005 9-eicosenoyl-CoA + 0.0005 9-heptadecenoyl-CoA + 0.2118 arachidonyl-CoA + 0.0266 cis-vaccenoyl-CoA + 0.0228 dihomo-gamma-linolenoyl-CoA + 0.0005 docosanoyl-CoA + 0.0005 eicosanoyl-CoA + 0.0012 gamma-linolenoyl-CoA + 0.0005 heneicosanoyl-CoA + 0.0005 heptadecanoyl-CoA + 0.0005 hexacosanoyl-CoA + 0.0005 hexacosenoyl-CoA + 0.0005 lauroyl-CoA + 0.0019 linolenoyl-CoA + 0.0678 linoleoyl-CoA + 0.0056 myristoyl-CoA + 0.0005 nonadecanoyl-CoA + 0.136 oleoyl-CoA + 0.0005 palmitoleoyl-CoA + 0.0678 palmitoyl-CoA + 0.0005 pentadecanoyl-CoA + 0.3553 stearoyl-CoA + 0.0005 tetracosanoyl-CoA + 0.0005 tricosanoyl-CoA + 0.0005 tridecanoyl-CoA => acyl-CoA-LD-PI pool (liver tissue)  (cytosol)
   Evidence: PMID 16137928

45. HMR_0552
   0.002 (10Z)-heptadecenoyl-CoA + 0.002 (11Z)-docosenoyl-CoA + 0.002 (11Z)-eicosenoyl-CoA + 0.002 (11Z,14Z)-eicosadienoyl-CoA + 0.002 (11Z,14Z,17Z)-eicosatrienoyl-CoA + 0.002 (13Z)-docosenoyl-CoA + 0.002 (13Z)-eicosenoyl-CoA + 0.002 (13Z)-octadecenoyl-CoA + 0.002 (13Z,16Z)-docosadienoyl-CoA + 0.002 (15Z)-tetracosenoyl-CoA + 0.002 (4Z,7Z,10Z,13Z,16Z)-docosapentaenoyl-CoA + 0.003 (4Z,7Z,10Z,13Z,16Z,19Z)-docosahexaenoyl-CoA + 0.002 (5Z,8Z,11Z)-eicosatrienoyl-CoA + 0.0068 (5Z,8Z,11Z,14Z,17Z)-eicosapentaenoyl-CoA + 0.002 (6Z,9Z)-octadecadienoyl-CoA + 0.002 (6Z,9Z,12Z,15Z)-octadecatetraenoyl-CoA + 0.002 (6Z,9Z,12Z,15Z,18Z)-tetracosapentaenoyl-CoA + 0.002 (6Z,9Z,12Z,15Z,18Z,21Z)-tetracosahexaenoyl-CoA + 0.002 (7Z)-octadecenoyl-CoA + 0.002 (7Z)-tetradecenoyl-CoA + 0.002 (7Z,10Z,13Z,16Z)-docosatetraenoyl-CoA + 0.002 (7Z,10Z,13Z,16Z,19Z)-docosapentaenoyl-CoA + 0.002 (8Z,11Z)-eicosadienoyl-CoA + 0.002 (8Z,11Z,14Z,17Z)-eicosatetraenoyl-CoA + 0.002 (9E)-octadecenoyl-CoA + 0.002 (9E)-tetradecenoyl-CoA + 0.002 (9Z,12Z,15Z,18Z)-tetracosatetraenoyl-CoA + 0.002 (9Z,12Z,15Z,18Z,21Z)-tetracosapentaenoyl-CoA + 0.002 10,13,16,19-docosatetraenoyl-CoA + 0.002 10,13,16-docosatrienoyl-CoA + 0.002 12,15,18,21-tetracosatetraenoyl-CoA + 0.002 13,16,19-docosatrienoyl-CoA + 0.002 5-tetradecenoyl-CoA + 0.0358 7-hexadecenoyl-CoA + 0.002 9-eicosenoyl-CoA + 0.002 9-heptadecenoyl-CoA + 0.0136 arachidonyl-CoA + 0.0453 cis-vaccenoyl-CoA + 0.002 dihomo-gamma-linolenoyl-CoA + 0.002 docosanoyl-CoA + 0.002 eicosanoyl-CoA + 0.002 gamma-linolenoyl-CoA + 0.002 heneicosanoyl-CoA + 0.002 heptadecanoyl-CoA + 0.002 hexacosanoyl-CoA + 0.002 hexacosenoyl-CoA + 0.002 lauroyl-CoA + 0.0075 linolenoyl-CoA + 0.025 linoleoyl-CoA + 0.011 myristoyl-CoA + 0.002 nonadecanoyl-CoA + 0.061 oleoyl-CoA + 0.002 palmitoleoyl-CoA + 0.557 palmitoyl-CoA + 0.002 pentadecanoyl-CoA + 0.138 stearoyl-CoA + 0.002 tetracosanoyl-CoA + 0.002 tricosanoyl-CoA + 0.002 tridecanoyl-CoA => acyl-CoA-LD-SM pool (liver tissue)  (cytosol)
   Evidence: PMID 16137929

46. HMR_0553
   0.0001 (10Z)-heptadecenoyl-CoA + 0.0001 (11Z)-docosenoyl-CoA + 0.0001 (11Z)-eicosenoyl-CoA + 0.0001 (11Z,14Z)-eicosadienoyl-CoA + 0.0001 (11Z,14Z,17Z)-eicosatrienoyl-CoA + 0.0001 (13Z)-docosenoyl-CoA + 0.0001 (13Z)-eicosenoyl-CoA + 0.0001 (13Z)-octadecenoyl-CoA + 0.0001 (13Z,16Z)-docosadienoyl-CoA + 0.0001 (15Z)-tetracosenoyl-CoA + 0.0016 (4Z,7Z,10Z,13Z,16Z)-docosapentaenoyl-CoA + 0.0081 (4Z,7Z,10Z,13Z,16Z,19Z)-docosahexaenoyl-CoA + 0.0001 (5Z,8Z,11Z)-eicosatrienoyl-CoA + 0.0003 (5Z,8Z,11Z,14Z,17Z)-eicosapentaenoyl-CoA + 0.0001 (6Z,9Z)-octadecadienoyl-CoA + 0.0025 (6Z,9Z,12Z,15Z)-octadecatetraenoyl-CoA + 0.0001 (6Z,9Z,12Z,15Z,18Z)-tetracosapentaenoyl-CoA + 0.0001 (6Z,9Z,12Z,15Z,18Z,21Z)-tetracosahexaenoyl-CoA + 0.0001 (7Z)-octadecenoyl-CoA + 0.0001 (7Z)-tetradecenoyl-CoA + 0.0032 (7Z,10Z,13Z,16Z)-docosatetraenoyl-CoA + 0.0018 (7Z,10Z,13Z,16Z,19Z)-docosapentaenoyl-CoA + 0.0001 (8Z,11Z)-eicosadienoyl-CoA + 0.0001 (8Z,11Z,14Z,17Z)-eicosatetraenoyl-CoA + 0.0001 (9E)-octadecenoyl-CoA + 0.0001 (9E)-tetradecenoyl-CoA + 0.0001 (9Z,12Z,15Z,18Z)-tetracosatetraenoyl-CoA + 0.0001 (9Z,12Z,15Z,18Z,21Z)-tetracosapentaenoyl-CoA + 0.0001 10,13,16,19-docosatetraenoyl-CoA + 0.0001 10,13,16-docosatrienoyl-CoA + 0.0001 12,15,18,21-tetracosatetraenoyl-CoA + 0.0001 13,16,19-docosatrienoyl-CoA + 0.0001 5-tetradecenoyl-CoA + 0.0229 7-hexadecenoyl-CoA + 0.0001 9-eicosenoyl-CoA + 0.0001 9-heptadecenoyl-CoA + 0.0521 arachidonyl-CoA + 0.0217 cis-vaccenoyl-CoA + 0.0023 dihomo-gamma-linolenoyl-CoA + 0.0001 docosanoyl-CoA + 0.0001 eicosanoyl-CoA + 0.003 gamma-linolenoyl-CoA + 0.0001 heneicosanoyl-CoA + 0.0001 heptadecanoyl-CoA + 0.0001 hexacosanoyl-CoA + 0.0001 hexacosenoyl-CoA + 0.0001 lauroyl-CoA + 0.0119 linolenoyl-CoA + 0.281 linoleoyl-CoA + 0.0024 myristoyl-CoA + 0.0001 nonadecanoyl-CoA + 0.4226 oleoyl-CoA + 0.0001 palmitoleoyl-CoA + 0.12 palmitoyl-CoA + 0.0001 pentadecanoyl-CoA + 0.0384 stearoyl-CoA + 0.0001 tetracosanoyl-CoA + 0.0001 tricosanoyl-CoA + 0.0001 tridecanoyl-CoA => acyl-CoA-bile-PC pool  (cytosol)
   Evidence: PMID 3111757

47. cholesterol-ester pool formation and breakdown
   cholesterol-ester pool <=> 0.0004 cholesterol-ester-10,13,16,19-docosa + 0.0004 cholesterol-ester-10,13,16-docosa + 0.0004 cholesterol-ester-10-hepta + 0.0004 cholesterol-ester-11,14,17-eico + 0.0004 cholesterol-ester-11,14-eicosa + 0.0004 cholesterol-ester-11-docose + 0.0004 cholesterol-ester-11-eico + 0.0004 cholesterol-ester-12,15,18,21-tetracosa + 0.0004 cholesterol-ester-13,16,19-doco + 0.0004 cholesterol-ester-13,16-docosa + 0.0004 cholesterol-ester-13-docose + 0.0004 cholesterol-ester-13-eicose + 0.0004 cholesterol-ester-13-octade + 0.0004 cholesterol-ester-15-tetra + 0.0278 cholesterol-ester-4,7,10,13,16,19-doco + 0.0038 cholesterol-ester-4,7,10,13,16-docosa + 0.0116 cholesterol-ester-5,8,11,14,17-eico + 0.0004 cholesterol-ester-5,8,11-eico + 0.0004 cholesterol-ester-5-tetra + 0.0004 cholesterol-ester-6,9,12,15,18,21-tetra + 0.0004 cholesterol-ester-6,9,12,15,18-tetraco + 0.0025 cholesterol-ester-6,9,12,15-octa + 0.0004 cholesterol-ester-6,9-octa + 0.0059 cholesterol-ester-7,10,13,16,19-docosa + 0.0014 cholesterol-ester-7,10,13,16-docosa + 0.0004 cholesterol-ester-7-hexa + 0.0004 cholesterol-ester-7-octade + 0.0004 cholesterol-ester-7-tetrade + 0.0115 cholesterol-ester-8,11,14,17-eico + 0.0004 cholesterol-ester-8,11-eico + 0.0004 cholesterol-ester-9,12,15,18,21-tetra + 0.0004 cholesterol-ester-9,12,15,18-tetraco + 0.0004 cholesterol-ester-9-eicose + 0.0004 cholesterol-ester-9-heptade + 0.0004 cholesterol-ester-9-octa + 0.0004 cholesterol-ester-9-tetrade + 0.1083 cholesterol-ester-arach + 0.025 cholesterol-ester-cis-vac + 0.0215 cholesterol-ester-dihomo-gamma + 0.0004 cholesterol-ester-docosa + 0.0004 cholesterol-ester-eico + 0.0029 cholesterol-ester-gamma-lin + 0.0004 cholesterol-ester-heneico + 0.0004 cholesterol-ester-hepta + 0.0004 cholesterol-ester-hexacosa + 0.0004 cholesterol-ester-hexecose + 0.0004 cholesterol-ester-laur + 0.1915 cholesterol-ester-lin + 0.0084 cholesterol-ester-linolen + 0.0133 cholesterol-ester-myrist + 0.0004 cholesterol-ester-nanode + 0.1545 cholesterol-ester-ol + 0.222 cholesterol-ester-palm + 0.0219 cholesterol-ester-palmn + 0.0004 cholesterol-ester-penta + 0.1498 cholesterol-ester-stea + 0.0004 cholesterol-ester-tetraco + 0.0004 cholesterol-ester-trico + 0.0004 cholesterol-ester-tridec  (endoplasmic reticulum)

48. HMR_0031
   0.19 1,2-diacylglycerol-LD-TAG pool + 0.0014 1-acyl-PE pool + 0.0024 1-radyl-2-acyl-sn-glycero-3-phosphocholine + 0.0006 2-lysolecithin pool + 0.005 cholesterol + 0.34 cholesterol-ester pool + 0.0008 O-1-alk-1-enyl-2-acyl-sn-glycero-3-phosphoethanolamine + 0.0092 PC-LD pool + 0.0034 PE-LD pool + 0.0016 PI pool + 0.0002 PS-LD pool + 0.0004 SM pool + 0.44 TAG-LD pool + 0.005 fatty acid pool => lipid droplet  (cytosol)
   Genes: PLIN1 or CIDEA or PLIN3 or PLIN2 or BSCL2 or FITM2 or FITM1

49. HMR_0032
   lipid droplet => 0.19 1,2-diacylglycerol-LD-TAG pool + 0.0014 1-acyl-PE pool + 0.0024 1-radyl-2-acyl-sn-glycero-3-phosphocholine + 0.0006 2-lysolecithin pool + 0.005 cholesterol + 0.34 cholesterol-ester pool + 0.0008 O-1-alk-1-enyl-2-acyl-sn-glycero-3-phosphoethanolamine + 0.0092 PC-LD pool + 0.0034 PE-LD pool + 0.0016 PI pool + 0.0002 PS-LD pool + 0.0004 SM pool + 0.44 TAG-LD pool + 0.005 fatty acid pool  (cytosol)
   Genes: PPP1CB or LOC102974182 or PRKACB or PRKACA or PPP1CC or PPP1CA